Organism: Oryza sativa Kitaake
Source: MapMan bin assignment (PLAZA 5.0)

Subgroup 1 (53):
OsKitaake01g110100, OsKitaake01g224800, OsKitaake01g354000, OsKitaake01g463000, OsKitaake01g491200, OsKitaake02g014000, OsKitaake02g184500, OsKitaake02g268800, OsKitaake02g281900, OsKitaake02g354500, OsKitaake02g385900, OsKitaake02g397800, OsKitaake03g026400, OsKitaake03g026500, OsKitaake03g046100, OsKitaake03g055600, OsKitaake03g061600, OsKitaake03g127900, OsKitaake03g135100, OsKitaake03g187800, OsKitaake03g212800, OsKitaake03g394800, OsKitaake04g109300, OsKitaake04g212100, OsKitaake04g226600,
OsKitaake05g008900, OsKitaake05g019400, OsKitaake05g019500, OsKitaake05g139300, OsKitaake05g189400, OsKitaake05g201500, OsKitaake06g049300, OsKitaake06g071800, OsKitaake06g243100, OsKitaake06g272500, OsKitaake06g282300, OsKitaake06g290600, OsKitaake07g149200, OsKitaake07g227300, OsKitaake07g266900, OsKitaake07g279000, OsKitaake07g285500, OsKitaake08g176600, OsKitaake09g071000, OsKitaake09g115800, OsKitaake09g176600, OsKitaake09g208800, OsKitaake10g084700, OsKitaake10g090200, OsKitaake10g107000,
OsKitaake10g113700, OsKitaake11g011600, OsKitaake12g016000

Subgroup 2 (1):
OsKitaake09g079800

MapMan bin: Protein modification > phosphorylation > TKL protein kinase superfamily > RLCK-VII receptor-like protein kinase families
Identifier: 18.4.1.37
Parent bin: Protein modification > phosphorylation > TKL protein kinase superfamily
Child terms with annotated genes: Protein modification > phosphorylation > TKL protein kinase superfamily > RLCK-VII receptor-like protein kinase families > receptor-like protein kinase (RLCK-VIIa) (53); Protein modification > phosphorylation > TKL protein kinase superfamily > RLCK-VII receptor-like protein kinase families > receptor-like protein kinase (RLCK-VIIb) (1)
